Pathway: Arachidonic acid metabolism - Shewanella dokdonensis
KEGG pathway sdk00590
Organism: Shewanella dokdonensis (Prokaryotes > Bacteria > other Gammaproteobacteria > Shewanella)
Projected from a reference pathway through KEGG orthologs, so not all of it need apply to this organism.
Class: Metabolism > Lipid metabolism

Reactions
* Phosphatidylcholine <=> Arachidonate. Phosphatidylcholine + H2O <=> 1-Acyl-sn-glycero-3-phosphocholine + Arachidonate (R01317, EC 3.1.1.4). Catalysed by phospholipase A1/A2: KHX94_05260.
* Leukotriene A4 => Leukotriene B4. Leukotriene A4 + H2O <=> Leukotriene B4 (R03057, EC 3.3.2.6). Catalysed by leukotriene-A4 hydrolase: KHX94_00400.
